NADH dehydrogenase in Yersinia pestis CO92

Genome GCF_000009065.1 (Gammaproteobacteria); 13 of 15 orthologous groups present.

- NuoD, NADH:ubiquinone oxidoreductase 49 kD subunit (chain D) (COG0649; EC 7.1.1.2): YPO_RS13745 (WP_002210277.1, 598 aa)
  a ubiquinone + NADH + 5 H(+)(in) = a ubiquinol + NAD(+) + 4 H(+)(out)
- NuoK, NADH:ubiquinone oxidoreductase subunit 11 or 4L (chain K) (COG0713; EC 7.1.1.2): YPO_RS13710 (WP_002210271.1, 100 aa)
  a ubiquinone + NADH + 5 H(+)(in) = a ubiquinol + NAD(+) + 4 H(+)(out)
- NuoA, NADH:ubiquinone oxidoreductase subunit 3 (chain A) (COG0838; EC 7.1.1.2): YPO_RS13755 (WP_002210279.1, 166 aa)
  a ubiquinone + NADH + 5 H(+)(in) = a ubiquinol + NAD(+) + 4 H(+)(out)
- NuoJ, NADH:ubiquinone oxidoreductase subunit 6 (chain J) (COG0839; EC 7.1.1.2): YPO_RS13715 (WP_002210272.1, 181 aa)
  a ubiquinone + NADH + 5 H(+)(in) = a ubiquinol + NAD(+) + 4 H(+)(out)
- NuoC, NADH:ubiquinone oxidoreductase 27 kD subunit (chain C) (COG0852; EC 7.1.1.2): YPO_RS13745 (WP_002210277.1, 598 aa)
  a ubiquinone + NADH + 5 H(+)(in) = a ubiquinol + NAD(+) + 4 H(+)(out)
- NuoH, NADH:ubiquinone oxidoreductase subunit 1 (chain H) (COG1005; EC 7.1.1.2): YPO_RS13725 (WP_002210274.1, 325 aa)
  a ubiquinone + NADH + 5 H(+)(in) = a ubiquinol + NAD(+) + 4 H(+)(out)
- NuoN, NADH:ubiquinone oxidoreductase subunit 2 (chain N) (COG1007; EC 7.1.1.2): YPO_RS13695 (WP_002210268.1, 487 aa)
  a ubiquinone + NADH + 5 H(+)(in) = a ubiquinol + NAD(+) + 4 H(+)(out)
- NuoM, NADH:ubiquinone oxidoreductase subunit 4 (chain M) (COG1008; EC 7.1.1.2): YPO_RS13700 (WP_002210269.1, 510 aa)
  a ubiquinone + NADH + 5 H(+)(in) = a ubiquinol + NAD(+) + 4 H(+)(out)
- NuoL, Membrane H+-translocase/NADH:ubiquinone oxidoreductase subunit 5 (chain L)/Multisubunit Na+/H+ antiporter, MnhA subunit (COG1009; EC 7.1.1.2): YPO_RS13705 (WP_002210270.1, 614 aa)
  a ubiquinone + NADH + 5 H(+)(in) = a ubiquinol + NAD(+) + 4 H(+)(out)
- NuoG, NADH dehydrogenase/NADH:ubiquinone oxidoreductase 75 kD subunit (chain G) (COG1034; EC 7.1.1.2): YPO_RS13730 (WP_002210275.1, 914 aa)
  a ubiquinone + NADH + 5 H(+)(in) = a ubiquinol + NAD(+) + 4 H(+)(out)
- NuoI, Formate hydrogenlyase subunit 6/NADH:ubiquinone oxidoreductase 23 kD subunit (chain I) (COG1143; EC 7.1.1.2): YPO_RS12665 (WP_002210993.1, 1177 aa), YPO_RS13720 (WP_002210273.1, 180 aa), YPO_RS15600 (WP_002211567.1, 86 aa), YPO_RS15795 (WP_002211606.1, 189 aa)
  a ubiquinone + NADH + 5 H(+)(in) = a ubiquinol + NAD(+) + 4 H(+)(out)
- NuoF, NADH:ubiquinone oxidoreductase, NADH-binding 51 kD subunit (chain F) (COG1894; EC 7.1.1.2): YPO_RS13735 (WP_002210276.1, 461 aa)
  a ubiquinone + NADH + 5 H(+)(in) = a ubiquinol + NAD(+) + 4 H(+)(out)
- NuoE, NADH:ubiquinone oxidoreductase 24 kD subunit (chain E) (COG1905; EC 7.1.1.2): YPO_RS13740 (WP_029787869.1, 159 aa)
  a ubiquinone + NADH + 5 H(+)(in) = a ubiquinol + NAD(+) + 4 H(+)(out)
Not found in this genome: NuoB (COG0377), NDUFA12 (COG3761)
